Organism: Nomascus leucogenys. Proteins placed by automatic annotation (unreviewed entries).

Member: alkylglycerone-phosphate synthase (EC 2.5.1.26). Genes: AGPS (A0A2I3G2C5)
  a long chain fatty alcohol + a 1-acylglycerone 3-phosphate = a 1-O-alkylglycerone 3-phosphate + a long-chain fatty acid + H(+) [RHEA:36171]
Member: alkylglycerone-phosphate synthase (EC 2.5.1.26). Genes: AGPS (G1R2A3)
  a long chain fatty alcohol + a 1-acylglycerone 3-phosphate = a 1-O-alkylglycerone 3-phosphate + a long-chain fatty acid + H(+) [RHEA:36171]
  1-hexadecanoylglycerone 3-phosphate + a long-chain fatty acid = a 1-acylglycerone 3-phosphate + hexadecanoate [RHEA:40727]
  1-hexadecanoylglycerone 3-phosphate + hexadecan-1-ol = 1-O-hexadecylglycerone 3-phosphate + hexadecanoate + H(+) [RHEA:40659]

Pathway: ether lipid biosynthesis (glycerolipid metabolism) in Nomascus leucogenys.
